# Nutrient uptake > nitrogen assimilation > nitrate uptake system

Organism: Brachypodium distachyon
Source: MapMan bin assignment (PLAZA 5.0)

Nutrient uptake > nitrogen assimilation > nitrate uptake system > nitrate transceptor (NRT1.1) (4):
LOC100841557, LOC100824402, LOC100841051, LOC100837652

Nutrient uptake > nitrogen assimilation > nitrate uptake system > signalling factor (NRG2) (1):
LOC100823081

Nutrient uptake > nitrogen assimilation > nitrate uptake system > nitrate-CPK-NLP signalling network (1):
- LOC100844863 (protein NLP3)

Nutrient uptake > nitrogen assimilation > nitrate uptake system > nitrate transporter (NRT2) (7):
- Bradi2g26210
- LOC100822017 (probable high-affinity nitrate transporter 2.4)
- LOC100826356 (high-affinity nitrate transporter 2.1)
- LOC100833586 (high-affinity nitrate transporter 2.1)
- LOC100835409 (high-affinity nitrate transporter 2.3)
- LOC100841859 (high-affinity nitrate transporter 2.1)
- LOC100844383 (high-affinity nitrate transporter 2.1)

Nutrient uptake > nitrogen assimilation > nitrate uptake system > regulatory factor (NRT3) (2):
LOC100831058, LOC100830754

Identifier: 25.1.2
Parent bin: Nutrient uptake > nitrogen assimilation
Child terms with annotated genes: Nutrient uptake > nitrogen assimilation > nitrate uptake system > nitrate transceptor (NRT1.1) (4); Nutrient uptake > nitrogen assimilation > nitrate uptake system > signalling factor (NRG2) (1); Nutrient uptake > nitrogen assimilation > nitrate uptake system > nitrate-CPK-NLP signalling network (1); Nutrient uptake > nitrogen assimilation > nitrate uptake system > nitrate transporter (NRT2) (7); Nutrient uptake > nitrogen assimilation > nitrate uptake system > regulatory factor (NRT3) (2)
